A KEGG organism pathway
Organism: Maritalea myrionectae (Prokaryotes > Bacteria > Alphaproteobacteria > Maritalea)
Derived from the reference map by orthology, which does not show that the pathway is active here.

[Reaction sequence 1 (genes listed for only part of it)]
(1) Phenylacetic acid => Phenylacetyl-CoA. ATP + Phenylacetic acid + CoA <=> AMP + Diphosphate + Phenylacetyl-CoA (R02539, EC 6.2.1.30). Catalysed by phenylacetate-CoA ligase: MXMO3_03165.
(2) Phenylacetyl-CoA => 2-(1,2-Epoxy-1,2-dihydrophenyl)acetyl-CoA. Phenylacetyl-CoA + Oxygen + NADPH + H+ <=> 2-(1,2-Epoxy-1,2-dihydrophenyl)acetyl-CoA + H2O + NADP+ (R09838, EC 1.14.13.149). Catalysed by ring-1,2-phenylacetyl-CoA epoxidase subunit PaaA: MXMO3_03174; ring-1,2-phenylacetyl-CoA epoxidase subunit PaaB: MXMO3_03175; ring-1,2-phenylacetyl-CoA epoxidase subunit PaaC: MXMO3_03176; ring-1,2-phenylacetyl-CoA epoxidase subunit PaaD: MXMO3_03177; ring-1,2-phenylacetyl-CoA epoxidase subunit PaaE: MXMO3_03178.
(3) 2-(1,2-Epoxy-1,2-dihydrophenyl)acetyl-CoA <=> 2-Oxepin-2(3H)-ylideneacetyl-CoA (R09837, EC 5.3.3.18). Catalysed by 2-(1,2-epoxy-1,2-dihydrophenyl)acetyl-CoA isomerase: MXMO3_03168.
(4) 2-Oxepin-2(3H)-ylideneacetyl-CoA => 3-Oxo-5,6-dehydrosuberyl-CoA semialdehyde. 2-Oxepin-2(3H)-ylideneacetyl-CoA + H2O <=> 3-Oxo-5,6-dehydrosuberyl-CoA semialdehyde (R09836, EC 3.3.2.12). Catalysed by oxepin-CoA hydrolase / 3-oxo-5,6-dehydrosuberyl-CoA semialdehyde dehydrogenase: MXMO3_03171.
(5) 3-Oxo-5,6-dehydrosuberyl-CoA semialdehyde => 3-Oxo-5,6-dehydrosuberyl-CoA. 3-Oxo-5,6-dehydrosuberyl-CoA semialdehyde + NADP+ + H2O <=> 3-Oxo-5,6-dehydrosuberyl-CoA + NADPH + H+ (R09820, EC 1.2.1.91). Catalysed by oxepin-CoA hydrolase / 3-oxo-5,6-dehydrosuberyl-CoA semialdehyde dehydrogenase: MXMO3_03171.
(6) 3-Oxo-5,6-dehydrosuberyl-CoA => 5-Carboxy-2-pentenoyl-CoA. 3-Oxo-5,6-dehydrosuberyl-CoA + CoA <=> 5-Carboxy-2-pentenoyl-CoA + Acetyl-CoA (R09839, EC 2.3.1.223). Catalysed by 2-(1,2-epoxy-1,2-dihydrophenyl)acetyl-CoA isomerase: MXMO3_03168.
(7) 5-Carboxy-2-pentenoyl-CoA => (3S)-3-Hydroxyadipyl-CoA. Reaction R06942. No gene is listed for this step.
(8) (3S)-3-Hydroxyadipyl-CoA => 3-Oxoadipyl-CoA. (3S)-3-Hydroxyadipyl-CoA + NAD+ <=> 3-Oxoadipyl-CoA + NADH + H+ (R06941, EC 1.1.1.157). Catalysed by 3-hydroxybutyryl-CoA dehydrogenase: MXMO3_02959.
(9) 3-Oxoadipyl-CoA => Succinyl-CoA. Reaction R00829. No gene is listed for this step.

[Further reactions]
- trans-3-Hydroxycinnamate => trans-2,3-Dihydroxycinnamate. trans-3-Hydroxycinnamate + Oxygen + NADH + H+ <=> trans-2,3-Dihydroxycinnamate + H2O + NAD+ (R06787, EC 1.14.13.127). Catalysed by 3-(3-hydroxy-phenyl)propionate hydroxylase: MXMO3_00320.
- 3-(3-Hydroxyphenyl)propanoic acid => 3-(2,3-Dihydroxyphenyl)propanoate. 3-(3-Hydroxyphenyl)propanoic acid + Oxygen + NADH + H+ <=> 3-(2,3-Dihydroxyphenyl)propanoate + H2O + NAD+ (R06786, EC 1.14.13.127). Catalysed by 3-(3-hydroxy-phenyl)propionate hydroxylase: MXMO3_00320.
- Phenylacetyl-CoA => Phenylacetic acid. Phenylacetyl-CoA + H2O <=> Phenylacetic acid + CoA (R09840, EC 3.1.2.-). Catalysed by acyl-CoA thioesterase: MXMO3_03167.
- Phenylpyruvate <=> L-Phenylalanine. L-Phenylalanine + 2-Oxoglutarate <=> Phenylpyruvate + L-Glutamate (R00694, EC 2.6.1.1, 2.6.1.9). Catalysed by aspartate aminotransferase: MXMO3_01310, MXMO3_00144; aspartate aminotransferase: MXMO3_02850; histidinol-phosphate aminotransferase: MXMO3_00503.
- D-Phenylalanine => Phenylpyruvate. D-Phenylalanine + H2O + Quinone <=> Phenylpyruvate + Ammonia + Hydroquinone (R01374, EC 1.4.5.1). Catalysed by D-amino-acid dehydrogenase: MXMO3_03392.
- Phenylpyruvate => 2-Hydroxyphenylacetate. Phenylpyruvate + Oxygen <=> 2-Hydroxyphenylacetate + CO2 (R01372, EC 1.13.11.27). Catalysed by 4-hydroxyphenylpyruvate dioxygenase: MXMO3_00671.
- 2-Phenylacetamide => Phenylacetic acid. 2-Phenylacetamide + H2O <=> Phenylacetic acid + Ammonia (R02540, EC 3.5.1.4). Catalysed by amidase: MXMO3_00778.
- L-Phenylalanine => Phenethylamine. L-Phenylalanine <=> Phenethylamine + CO2 (R00699, EC 4.1.1.28). Catalysed by aromatic-L-amino-acid/L-tryptophan decarboxylase: MXMO3_00495.

The pathway described above: Phenylalanine metabolism - Maritalea myrionectae
KEGG pathway mmyr00360
Class: Metabolism > Amino acid metabolism
